# Mitophagy - animal - Pterocles gutturalis (yellow-throated sandgrouse)
KEGG pathway pguu04137
Organism: Pterocles gutturalis (yellow-throated sandgrouse) (Eukaryotes > Animals > Birds > other Neoaves)
The steps and any description are KEGG's general ones. This genome's genes are matched to them by orthology.
Class: Cellular Processes > Transport and catabolism

Interactions and regulation (reference wiring, genes placed by orthology):
- AMFR activates the complex of RPS27A/UBB/104460856 [UBB_C] + MFN1 group (MFN1, MFN2, RHOT1, RHOT2, FKBP8, TOMM70) by ubiquitination.
- SMURF2/SMURF1 activates the complex of RPS27A/UBB/104460856 [UBB_C] + MFN1 group by ubiquitination.
- 104465418 [TRAF2] activates the complex of RPS27A/UBB/104460856 [UBB_C] + MFN1 group by ubiquitination.
- MARCHF5 activates the complex of RPS27A/UBB/104460856 [UBB_C] + MFN1 group by ubiquitination.
- AMBRA1 activates PINK1.
- PINK1 activates BCL2L1 by phosphorylation.
- BCL2L1 inhibits PGAM5.
- PGAM5 inhibits FUNDC1 by dephosphorylation.
- FUNDC1 binds GABARAPL2 group (GABARAPL2, MAP1LC3B, MAP1LC3C, MAP1LC3A, 104471860 [GABARAP], 104471574 [MAP1LC]).
- The complex of PINK1 + TOMM70 + TOMM20 activates SIAH1, 104471618 [ARIH1] and BECN1.
- 104471618 [ARIH1] activates the complex of RPS27A/UBB/104460856 [UBB_C] + MFN1 group by ubiquitination.
- SIAH1 activates the complex of RPS27A/UBB/104460856 [UBB_C] + MFN1 group by ubiquitination.
- MUL1/104465645 [MUL1] activates the complex of RPS27A/UBB/104460856 [UBB_C] + MFN1 group by ubiquitination.
- TBK1 activates SQSTM1, CALCOCO2 and OPTN by phosphorylation.
- CALCOCO2 binds GABARAPL2 group.
- SQSTM1 binds GABARAPL2 group.
- OPTN binds GABARAPL2 group.
- 104458901 [USP15] inhibits MFN1 group.
- MFN1 group binds 104457880 [TAX1BP1], SQSTM1, CALCOCO2, OPTN and NBR1.
- 104457880 [TAX1BP1] binds GABARAPL2 group.
- NBR1 binds GABARAPL2 group.
- USP30 inhibits MFN1 group.
- MFN2 binds OPA1.
- CSNK2A1/CSNK2A2/104471616 [CSNK2A] inhibits FUNDC1 by phosphorylation.
- 104469651 [SRC] inhibits FUNDC1 by phosphorylation.
- 104467444 [ULK1] activates FUNDC1, BNIP3 and BNIP3L by phosphorylation.
- BNIP3L binds GABARAPL2 group.
- BNIP3 binds GABARAPL2 group.
- EIF2AK3 phosphorylates EIF2S1.
- EIF2S1 activates ATF4.
- KRAS group (KRAS, NRAS, MRAS, RRAS2, 104459366 [HRAS]) indirectly activates HIF1A.
- HIF1A induces expression of BNIP3 and BNIP3L.
- MAPK9/104468340 [JNK] activates JUN by phosphorylation.
- BCL2L13 binds GABARAPL2 group.
- FKBP8 binds GABARAPL2 group.
- MUL1/104465645 [MUL1] binds GABARAPL2 group.
- SAMM50 binds GABARAPL2 group.
- PHB2 binds GABARAPL2 group.
- NLRX1 binds GABARAPL2 group.
- MTX2/MTX3 binds GABARAPL2 group.
- FOXO3 activates 104466531 [CITED2].
- 104466531 [CITED2] represses expression of BNIP3L.
- 104465949 [SP1] induces expression of BNIP3L.
- RABGEF1 activates RAB5A/RAB5C.
- The complex of MON1A + 104466863 [CCZ1] activates RAB7A/RAB7B.
- TBC1D15 activates RAB7A/RAB7B.

Genes:
- AMBRA1 (104467176): activating molecule in BECN1-regulated autophagy protein 1 isoform X1 [K17985]
- PINK1 (104458928): serine/threonine-protein kinase PINK1, mitochondrial [K05688; EC 2.7.11.1]
- TOMM20 (104459988): mitochondrial import receptor subunit TOM20 homolog [K17770]
- TOMM70 (104458520): mitochondrial import receptor subunit TOM70 [K17768]
- MARCHF5 (104469791): E3 ubiquitin-protein ligase MARCH5 [K10660; EC 2.3.2.27]
- 104465418: LOW QUALITY PROTEIN: TNF receptor-associated factor 2-like [K03173; EC 2.3.2.27]
- SMURF2 (104458592): E3 ubiquitin-protein ligase SMURF2 [K04678; EC 2.3.2.26]
- SMURF1 (104461629): E3 ubiquitin-protein ligase SMURF1 [K04678; EC 2.3.2.26]
- AMFR (104461374): E3 ubiquitin-protein ligase AMFR [K10636; EC 2.3.2.36]
- 104465645: LOW QUALITY PROTEIN: mitochondrial ubiquitin ligase activator of nfkb 1-A-like [K15688; EC 2.3.2.27]
- MUL1 (104471592): mitochondrial ubiquitin ligase activator of NFKB 1 [K15688; EC 2.3.2.27]
- SIAH1 (104464473): E3 ubiquitin-protein ligase SIAH1 [K04506; EC 2.3.2.27]
- 104471618: E3 ubiquitin-protein ligase ARIH1 [K11968; EC 2.3.2.31]
- MFN1 (104458345): mitofusin-1 [K21356; EC 3.6.5.-]
- MFN2 (104461842): mitofusin-2 isoform X1 [K06030; EC 3.6.5.-]
- RHOT1 (104471976): mitochondrial Rho GTPase 1 isoform X1 [K07870; EC 3.6.5.-]
- RHOT2 (104461187): mitochondrial Rho GTPase 2 [K07871; EC 3.6.5.-]
- RPS27A (104458371): ubiquitin-40S ribosomal protein S27a [K02977]
- UBB (104460825): polyubiquitin-B isoform X1 [K08770]
- 104460856: polyubiquitin-B isoform X1 [K08770]
- 104457880: tax1-binding protein 1 homolog [K21347]
- SQSTM1 (104462667): sequestosome-1 isoform X1 [K14381]
- CALCOCO2 (104460894): calcium-binding and coiled-coil domain-containing protein 2 [K21348]
- OPTN (104467773): optineurin [K19946]
- NBR1 (104461133): next to BRCA1 gene 1 protein [K17987]
- TBK1 (104459027): serine/threonine-protein kinase TBK1 [K05410; EC 2.7.11.10]
- GABARAPL2 (104465292): gamma-aminobutyric acid receptor-associated protein-like 2 [K08341]
- 104471860: gamma-aminobutyric acid receptor-associated protein-like 1 [K08341]
- MAP1LC3B (104464148): microtubule-associated proteins 1A/1B light chain 3B [K10435]
- MAP1LC3C (104467262): microtubule-associated proteins 1A/1B light chain 3C [K10435]
- MAP1LC3A (104468405): microtubule-associated proteins 1A/1B light chain 3A [K10435]
- 104471574: microtubule-associated proteins 1A/1B light chain 3C-like [K10435]
- BECN1 (104459494): beclin-1 [K08334]
- USP8 (104463979): LOW QUALITY PROTEIN: ubiquitin carboxyl-terminal hydrolase 8 [K11839; EC 3.4.19.12]
- 104458901: ubiquitin carboxyl-terminal hydrolase 15 [K21343; EC 3.4.19.12]
- USP30 (104465912): LOW QUALITY PROTEIN: ubiquitin carboxyl-terminal hydrolase 30 [K11851; EC 3.4.19.12]
- BCL2L1 (104468903): bcl-2-like protein 1 [K04570]
- PGAM5 (104459151): serine/threonine-protein phosphatase PGAM5, mitochondrial [K15637; EC 3.1.3.16]
- CSNK2A1 (104459049): casein kinase II subunit alpha [K03097; EC 2.7.11.1]
- CSNK2A2 (104471511): casein kinase II subunit alpha' [K03097; EC 2.7.11.1]
- 104471616: casein kinase II subunit alpha-like [K03097; EC 2.7.11.1]
- 104469651: proto-oncogene tyrosine-protein kinase Src-like [K05704; EC 2.7.10.2]
- 104467444: LOW QUALITY PROTEIN: serine/threonine-protein kinase ULK1-like [K21357; EC 2.7.11.1]
- FUNDC1 (104460320): FUN14 domain-containing protein 1 [K17986]
- BNIP3 (104464100): BCL2/adenovirus E1B 19 kDa protein-interacting protein 3 [K15464]
- BNIP3L (104467306): BCL2/adenovirus E1B 19 kDa protein-interacting protein 3-like [K15465]
- BCL2L13 (104464757): bcl-2-like protein 13 [K15485]
- FKBP8 (104463193): peptidyl-prolyl cis-trans isomerase FKBP8 [K09574; EC 5.2.1.8]
- SAMM50 (104458562): sorting and assembly machinery component 50 homolog [K07277]
- PHB2 (104459885): prohibitin-2 [K17081]
- NLRX1 (104470265): NLR family member X1 [K12653]
- MTX2 (104462129): metaxin-2 [K17776]
- MTX3 (104465694): metaxin-3 [K17776]
- EIF2AK3 (104461655): eukaryotic translation initiation factor 2-alpha kinase 3 [K08860; EC 2.7.11.1]
- EIF2S1 (104459411): eukaryotic translation initiation factor 2 subunit 1 isoform X1 [K03237]
- ATF4 (104463458): cyclic AMP-dependent transcription factor ATF-4 [K04374]
- MAPK9 (104463869): mitogen-activated protein kinase 9 isoform X1 [K04440; EC 2.7.11.24]
- 104468340: mitogen-activated protein kinase 10-like [K04440; EC 2.7.11.24]
- JUN (104462033): transcription factor AP-1 [K04448]
- 104459366: GTPase HRas-like [K02833]
- KRAS (104463508): GTPase KRas isoform X1 [K07827]
- NRAS (104462148): GTPase NRas [K07828]
- MRAS (104470846): ras-related protein M-Ras [K07831]
- RRAS2 (104467350): ras-related protein R-Ras2 [K07830]
- HIF1A (104460524): hypoxia-inducible factor 1-alpha [K08268]
- 104465949: LOW QUALITY PROTEIN: transcription factor Sp1-like [K04684]
- FOXO3 (104464064): forkhead box protein O3 [K09408]
- 104466531: cbp/p300-interacting transactivator 2-like [K21361]
- MITF (104472364): microphthalmia-associated transcription factor isoform X1 [K09455]
- TFEB (104463212): transcription factor EB [K15590]
- RABGEF1 (104472218): rab5 GDP/GTP exchange factor isoform X1 [K20131]
- RAB5A (104467365): ras-related protein Rab-5A isoform X1 [K07887]
- RAB5C (104466778): ras-related protein Rab-5C isoform X1 [K07889]
- MON1A (104462119): vacuolar fusion protein MON1 homolog A isoform X1 [K20195]
- 104466863: vacuolar fusion protein CCZ1 homolog [K27045]
- RAB7A (104469974): ras-related protein Rab-7a isoform X1 [K07897; EC 3.6.5.2]
- RAB7B (104466668): LOW QUALITY PROTEIN: ras-related protein Rab-7b [K07898]
- TBC1D15 (104466545): TBC1 domain family member 15 [K20168]
- ATG9A (104461487): autophagy-related protein 9A [K17907]
- OPA1 (104469412): dynamin-like 120 kDa protein, mitochondrial [K17079; EC 3.6.5.5]
- VCP (104468131): transitional endoplasmic reticulum ATPase [K13525]
